Terpenoid backbone biosynthesis in Vibrio splendidus
Subsystem of Vibrio_splendidus_S43_bc38__testmultiplegenomes_RAST_fbamodel_SEED_model (TheMEMOLab/SalmonMicrobialGenomeAtlas_SMGA), a genome-scale metabolic model of Vibrio splendidus. It holds 12 reactions and 9 genes.
The model file names no subsystems; reactions are grouped by the subsystem or pathway that their identifiers have in BiGG, VMH, KEGG or MetaCyc, so a group may be only a fragment of its pathway.

1. 1-Deoxy-D-xylulose-5-phosphate isomeroreductase, EC 1.1.1.267
   NADP + 2-C-methyl-D-erythritol4-phosphate ⇌ NADPH + H+ + 1-deoxy-D-xylulose5-phosphate  (cytosol_0)
   Genes: Vibrio_splendidus_S43_bc38__testmultiplegenomes.RAST.CDS.732

2. Mevalonate NADP plus oxidoreductase CoA acylating, EC 1.1.1.34
   2 NADPH + 2 H+ + HMG-CoA → 2 NADP + CoA + Mevalonic acid  (cytosol_0)
   Genes: Vibrio_splendidus_S43_bc38__testmultiplegenomes.RAST.CDS.3709

3. 1-hydroxy-2-methyl-2-(E)-butenyl 4-diphosphate reductase (dmpp), EC 1.17.1.2
   NADH + H+ + 1-Hydroxy-2-methyl-2-butenyl 4-diphosphate → H2O + NAD + DMAPP  (cytosol_0)
   Genes: Vibrio_splendidus_S43_bc38__testmultiplegenomes.RAST.CDS.2729

4. Isopentenyl-diphosphate delta3-delta2-isomerase, EC 5.3.3.2
   Isopentenyldiphosphate ⇌ DMAPP  (cytosol_0)
   Genes: Vibrio_splendidus_S43_bc38__testmultiplegenomes.RAST.CDS.3437

5. Dimethylallyl-diphosphate:isopentenyl-diphosphate, EC 2.5.1.1
   Isopentenyldiphosphate + DMAPP → PPi + H+ + Geranyldiphosphate  (cytosol_0)
   Genes: Vibrio_splendidus_S43_bc38__testmultiplegenomes.RAST.CDS.670

6. Geranyl-diphosphate:isopentenyl-diphosphate geranyltrans-transferase, EC 2.5.1.10
   Isopentenyldiphosphate + Geranyldiphosphate → PPi + H+ + Farnesyldiphosphate  (cytosol_0)
   Genes: Vibrio_splendidus_S43_bc38__testmultiplegenomes.RAST.CDS.670

7. 2E 6E farnesyl diphosphate isopentenyl diphosphate farnesyltranstransferase adding 5 isopentenyl units, EC 2.5.1.90
   5 Isopentenyldiphosphate + Farnesyldiphosphate → 5 PPi + 5 H+ + Farnesylfarnesylgeraniol  (cytosol_0)
   Genes: Vibrio_splendidus_S43_bc38__testmultiplegenomes.RAST.CDS.2891

8. CTP: 2-C-Methyl-D-erythritol 4-phosphate cytidylyltransferase, EC 2.7.7.60
   CTP + 2-C-methyl-D-erythritol4-phosphate → PPi + 4--cytidine5-diphospho-2-C-methyl-D-erythritol  (cytosol_0)
   Genes: Vibrio_splendidus_S43_bc38__testmultiplegenomes.RAST.CDS.470

9. ATP 4 Cytidine 5 diphospho 2 C methyl D erythritol 2 phosphotransferase, EC 2.7.1.148
   ATP + 4--cytidine5-diphospho-2-C-methyl-D-erythritol → ADP + H+ + 2-phospho-4--cytidine5-diphospho-2-C-methyl-D-erythritol  (cytosol_0)
   Genes: Vibrio_splendidus_S43_bc38__testmultiplegenomes.RAST.CDS.2525

10. 2 Phospho 4 cytidine 5 diphospho 2 C methyl D erythritol CMP lyase cyclizing, EC 4.6.1.12
   2-phospho-4--cytidine5-diphospho-2-C-methyl-D-erythritol ⇌ CMP + 2-C-methyl-D-erythritol2-4-cyclodiphosphate  (cytosol_0)
   Genes: Vibrio_splendidus_S43_bc38__testmultiplegenomes.RAST.CDS.471

11. isopentenyl-diphosphate:NAD(P)+ oxidoreductase, EC 1.17.1.2
   NADPH + H+ + 1-Hydroxy-2-methyl-2-butenyl 4-diphosphate → H2O + NADP + Isopentenyldiphosphate  (cytosol_0)
   Genes: Vibrio_splendidus_S43_bc38__testmultiplegenomes.RAST.CDS.2729

12. 2E 6E farnesyl diphosphate isopentenyl diphosphate cistransferase adding 8 isopentenyl units, EC 2.5.1.31
   7 Isopentenyldiphosphate + trans,trans,cis-Geranylgeranyl diphosphate → 7 H+ + 7 PPi + Bactoprenyl diphosphate  (cytosol_0)
   Genes: unknown gene

Genes: Vibrio_splendidus_S43_bc38__testmultiplegenomes.RAST.CDS.732, Vibrio_splendidus_S43_bc38__testmultiplegenomes.RAST.CDS.3437, Vibrio_splendidus_S43_bc38__testmultiplegenomes.RAST.CDS.3709, Vibrio_splendidus_S43_bc38__testmultiplegenomes.RAST.CDS.471, Vibrio_splendidus_S43_bc38__testmultiplegenomes.RAST.CDS.2525, Vibrio_splendidus_S43_bc38__testmultiplegenomes.RAST.CDS.2729, Vibrio_splendidus_S43_bc38__testmultiplegenomes.RAST.CDS.470, Vibrio_splendidus_S43_bc38__testmultiplegenomes.RAST.CDS.670, Vibrio_splendidus_S43_bc38__testmultiplegenomes.RAST.CDS.2891